Methylglyoxal degradation in Crotalus adamanteus

Class: Secondary metabolite metabolism. Proteins placed by automatic annotation (unreviewed entries).

Sub-pathway: (R)-lactate from methylglyoxal
Step 1 of 2: lactoylglutathione lyase (EC 4.4.1.5). Genes: J3SEL3
  (R)-S-lactoylglutathione = methylglyoxal + glutathione [RHEA:19069]
